MapMan bin: Phytohormone action > signalling peptides > NCRP (non-cysteine-rich-peptide) category > PIP/PIPL-peptide activity > PIP/PIPL peptide receptor (RLK7)
Species: Fragaria vesca
Database: MapMan bin assignment (PLAZA 5.0)
Identifier: 11.10.1.1.2
Parent bin: Phytohormone action > signalling peptides > NCRP (non-cysteine-rich-peptide) category > PIP/PIPL-peptide activity

Genes assigned to this bin (2):
- FvH4_2g02540
- FvH4_5g33590
